Glycolysis in Stutzerimonas nosocomialis

Class: Carbohydrate degradation. Proteins placed by automatic annotation (unreviewed entries).

Sub-pathway: D-glyceraldehyde 3-phosphate and glycerone phosphate from D-glucose
Step 2 of 4: glucose-6-phosphate isomerase (EC 5.3.1.9). Genes: pgi (DN820_00650, A0A5R9QJB3)
  alpha-D-glucose 6-phosphate = beta-D-fructose 6-phosphate [RHEA:11816]
Step 4 of 4: fructose-bisphosphate aldolase (EC 4.1.2.13). Genes: fba (DN820_05185, A0A5R9QHC5)
  beta-D-fructose 1,6-bisphosphate = D-glyceraldehyde 3-phosphate + dihydroxyacetone phosphate [RHEA:14729]

Sub-pathway: D-glyceraldehyde 3-phosphate from glycerone phosphate
Step 1 of 1: triose-phosphate isomerase (EC 5.3.1.1). Genes: tpiA (DN820_13990, A0A5R9QDC0)
  D-glyceraldehyde 3-phosphate = dihydroxyacetone phosphate [RHEA:18585]

Sub-pathway: pyruvate from D-glyceraldehyde 3-phosphate
Step 2 of 5: phosphoglycerate kinase (EC 2.7.2.3). Genes: pgk (DN820_05170, A0A5R9R176)
  (2R)-3-phosphoglycerate + ATP = (2R)-3-phospho-glyceroyl phosphate + ADP [RHEA:14801]
Step 3 of 5: phosphoglycerate mutase (2,3-diphosphoglycerate-dependent) (EC 5.4.2.11); phosphoglycerate mutase (2,3-diphosphoglycerate-independent) (EC 5.4.2.12). Genes: gpmI (DN820_03410, A0A5R9QIZ8)
  (2R)-2-phosphoglycerate = (2R)-3-phosphoglycerate [RHEA:15901]
Step 4 of 5: phosphopyruvate hydratase (EC 4.2.1.11). Genes: eno (DN820_08000, A0A5R9QGI5)
  (2R)-2-phosphoglycerate = phosphoenolpyruvate + H2O [RHEA:10164]
Step 5 of 5: pyruvate kinase (EC 2.7.1.40). Genes: pyk (DN820_01005, A0A5R9QJH6)
  pyruvate + ATP = phosphoenolpyruvate + ADP + H(+) [RHEA:18157]

Not placed at a step:
Other members. Genes: DN820_09600 (A0A5R9QF27)
